Target: Tmem107
Organism: Rattus norvegicus (translated from human by orthology)
Identifier: D3ZFW5
Protein name: Transmembrane protein 107

Regulation collected from pathway and interaction resources:
1. A0A0G2JSI8 regulates transcription of Tmem107 [HTRIdb; PMID 20610535]
2. Foxp3 regulates transcription of Tmem107 [HTRIdb; PMID 20554955]
3. Binding partners, no direction known: Tmem237 [HINT, HuRI; PMID 26595381]